Organism: Solanum tuberosum
Source: MapMan bin assignment (Mercator4 v7, UniTato)

Genes assigned to this bin (1):
- Soltu.DM.02G026410

MapMan bin: 8 > 5 > 2
Identifier: 8.5.2
Parent bin: Secondary metabolism > oxalate homeostasis
